Arginine and proline metabolism - Thermoleophilum album
KEGG pathway talu00330
Organism: Thermoleophilum album (Prokaryotes > Bacteria > Actinomycetota > Thermoleophilum)
The steps and any description are KEGG's general ones. This genome's genes are matched to them by orthology.
Class: Metabolism > Amino acid metabolism

[Proline biosynthesis, glutamate => proline (module M00015, complete in this genome)]
Step 1: L-Glutamate => L-Glutamyl 5-phosphate. ATP + L-Glutamate <=> ADP + L-Glutamyl 5-phosphate (R00239, EC 2.7.2.11). Catalysed by glutamate 5-kinase: proB (JDY09_06225).
Step 2: L-Glutamyl 5-phosphate => L-Glutamate 5-semialdehyde. L-Glutamate 5-semialdehyde + Orthophosphate + NADP+ <=> L-Glutamyl 5-phosphate + NADPH + H+ (R03313, EC 1.2.1.41). Catalysed by glutamate-5-semialdehyde dehydrogenase: JDY09_06220.
Step 3: L-Glutamate 5-semialdehyde <=> (S)-1-Pyrroline-5-carboxylate. L-Glutamate 5-semialdehyde <=> (S)-1-Pyrroline-5-carboxylate + H2O (R03314). Non-enzymatic.
Step 4: (S)-1-Pyrroline-5-carboxylate <=> L-Proline. L-Proline + NADP+ <=> (S)-1-Pyrroline-5-carboxylate + NADPH + H+ (R01251, EC 1.5.1.2). Catalysed by pyrroline-5-carboxylate reductase: JDY09_04615.

[Polyamine biosynthesis, arginine => agmatine => putrescine => spermidine (module M00133, partly present)]
Step 1: L-Arginine => Agmatine. L-Arginine <=> Agmatine + CO2 (R00566, EC 4.1.1.19). Catalysed by arginine decarboxylase: JDY09_06175.
Step 2: Agmatine => Putrescine. Reaction R01157. No gene is listed for this step.
Step 3: New starting compound: S-Adenosyl-L-methionine => S-Adenosylmethioninamine. Reaction R00178. No gene is listed for this step.
Step 4: S-Adenosylmethioninamine + Putrescine => Spermidine. S-Adenosylmethioninamine + Putrescine <=> 5'-Methylthioadenosine + Spermidine (R01920, EC 2.5.1.16). Catalysed by spermidine synthase: speD (JDY09_01085).

[GABA biosynthesis, eukaryotes, putrescine => GABA (module M00135, partly present)]
Step 1: Putrescine => N-Acetylputrescine. Reaction R01156. No gene is listed for this step.
Step 2: N-Acetylputrescine => N4-Acetylaminobutanal. N-Acetylputrescine + H2O + Oxygen <=> N4-Acetylaminobutanal + Ammonia + Hydrogen peroxide (R04025, EC 1.4.3.4). Catalysed by monoamine oxidase: JDY09_02795.
Step 3: N4-Acetylaminobutanal => 4-Acetamidobutanoate. N4-Acetylaminobutanal + NAD+ + H2O <=> 4-Acetamidobutanoate + NADH + H+ (R05050, EC 1.2.1.3). Catalysed by aldehyde dehydrogenase (NAD+): JDY09_08500.
Step 4: 4-Acetamidobutanoate => 4-Aminobutanoate. Reaction R01987. No gene is listed for this step.

[Further reactions]
(S)-1-Pyrroline-5-carboxylate <=> L-Proline. L-Proline + NAD+ <=> (S)-1-Pyrroline-5-carboxylate + NADH + H+ (R01248, EC 1.5.1.2). Catalysed by pyrroline-5-carboxylate reductase: JDY09_04615.
4-Guanidinobutanamide => 4-Guanidinobutanoate. 4-Guanidinobutanamide + H2O <=> 4-Guanidinobutanoate + Ammonia (R03180, EC 3.5.1.4). Catalysed by amidase: JDY09_07735.
4-Aminobutyraldehyde => 4-Aminobutanoate. 4-Aminobutyraldehyde + NADP+ + H2O <=> 4-Aminobutanoate + NADPH + H+ (R01986, EC 1.2.1.3). Catalysed by aldehyde dehydrogenase (NAD+): JDY09_08500.
4-Aminobutyraldehyde => 4-Aminobutanoate. 4-Aminobutyraldehyde + NAD+ + H2O <=> 4-Aminobutanoate + NADH + H+ (R02549, EC 1.2.1.3). Catalysed by aldehyde dehydrogenase (NAD+): JDY09_08500.
N-Methylhydantoin <=> N-Carbamoylsarcosine. ATP + N-Methylhydantoin + 2 H2O <=> ADP + Orthophosphate + N-Carbamoylsarcosine (R03187, EC 3.5.2.14). Catalysed by N-methylhydantoinase A: JDY09_06945; N-methylhydantoinase B: JDY09_06950.
L-1-Pyrroline-3-hydroxy-5-carboxylate => Hydroxyproline. Hydroxyproline + NAD+ <=> L-1-Pyrroline-3-hydroxy-5-carboxylate + NADH + H+ (R03291, EC 1.5.1.2). Catalysed by pyrroline-5-carboxylate reductase: JDY09_04615.
L-1-Pyrroline-3-hydroxy-5-carboxylate => Hydroxyproline. Hydroxyproline + NADP+ <=> L-1-Pyrroline-3-hydroxy-5-carboxylate + NADPH + H+ (R03293, EC 1.5.1.2). Catalysed by pyrroline-5-carboxylate reductase: JDY09_04615.

[Modules complete in this genome]
Proline biosynthesis, glutamate => proline (M00015)
